A KEGG organism pathway
Organism: Spathaspora passalidarum (Eukaryotes > Fungi > Ascomycetes > Pichiomycetes)
Genes are placed on KEGG's reference pathway by orthology. The organism may not use every step.

Interactions and regulation (reference wiring, genes placed by orthology):
SPAPADRAFT_144695 [PEX1] is linked to SPAPADRAFT_50094 [PEX6] (relation type not given).
SPAPADRAFT_62194 [PEX7] is linked to SPAPADRAFT_62526 [PEX5] (relation type not given).
SPAPADRAFT_62526 [PEX5] is linked to SPAPADRAFT_59613 [PEX14] (relation type not given).
SPAPADRAFT_59186 [PEX13] is linked to SPAPADRAFT_59613 [PEX14] (relation type not given).

Genes:
SPAPADRAFT_58391: hypothetical protein [K13336]
SPAPADRAFT_59288: hypothetical protein [K13337]
SPAPADRAFT_144695: hypothetical protein [K13338; EC 3.6.4.-]
SPAPADRAFT_50094: hypothetical protein [K13339; EC 3.6.4.-]
SPAPADRAFT_62194: hypothetical protein [K13341]
SPAPADRAFT_62526: hypothetical protein [K13342]
SPAPADRAFT_59613: hypothetical protein [K13343]
SPAPADRAFT_59186: hypothetical protein [K13344]
SPAPADRAFT_151827: hypothetical protein [K13345]
SPAPADRAFT_72602: hypothetical protein [K13346; EC 2.3.2.27]
SPAPADRAFT_60652: hypothetical protein [K06664; EC 2.3.2.27, 2.3.2.36]
SPAPADRAFT_60412: hypothetical protein [K13348]
SPAPADRAFT_55042: hypothetical protein [K13348]
SPAPADRAFT_157987: hypothetical protein [K13350]
SPAPADRAFT_63314: hypothetical protein [K13352]
SPAPADRAFT_56422: hypothetical protein [K13354]
SPAPADRAFT_54079: hypothetical protein [K00477; EC 1.14.11.18]
SPAPADRAFT_62009: hypothetical protein [K00232; EC 1.3.3.6]
SPAPADRAFT_154610: acyl-coenzyme A oxidase 4 [K00232; EC 1.3.3.6]
SPAPADRAFT_137004: hypothetical protein [K07513; EC 2.3.1.16]
SPAPADRAFT_61847: hypothetical protein [K07513; EC 2.3.1.16]
SPAPADRAFT_60040: hypothetical protein [K07513; EC 2.3.1.16]
SPAPADRAFT_141696: hypothetical protein [K13237; EC 1.3.1.124]
SPAPADRAFT_57939: hypothetical protein [K13237; EC 1.3.1.124]
SPAPADRAFT_62376: hypothetical protein [K12663; EC 5.3.3.21]
SPAPADRAFT_135207: hypothetical protein [K15628; EC 7.6.2.4]
SPAPADRAFT_139132: hypothetical protein [K15628; EC 7.6.2.4]
SPAPADRAFT_59091: hypothetical protein [K01897; EC 6.2.1.3]
SPAPADRAFT_144520: hypothetical protein [K01897; EC 6.2.1.3]
SPAPADRAFT_62114: hypothetical protein [K01897; EC 6.2.1.3]
SPAPADRAFT_50773: hypothetical protein [K01897; EC 6.2.1.3]
FAA24 (SPAPADRAFT_140961): long-chain-fatty-acid--CoA ligase 2 [K01897; EC 6.2.1.3]
SPAPADRAFT_54184: hypothetical protein [K13239; EC 5.3.3.8]
SPAPADRAFT_59310: hypothetical protein [K13239; EC 5.3.3.8]
SPAPADRAFT_63288: hypothetical protein [K03426; EC 3.6.1.22]
CAT2 (SPAPADRAFT_62609): carnitine O-acetyltransferase mitochondrial precursor [K00624; EC 2.3.1.7]
SPAPADRAFT_69177: hypothetical protein [K00624; EC 2.3.1.7]
SPAPADRAFT_67595: hypothetical protein [K00624; EC 2.3.1.7]
SPAPADRAFT_62907: hypothetical protein [K00869; EC 2.7.1.36]
SPAPADRAFT_143334: hypothetical protein [K00830; EC 2.6.1.44, 2.6.1.45, 2.6.1.51]
SPAPADRAFT_58036: hypothetical protein [K00273; EC 1.4.3.3]
SPAPADRAFT_58710: d-amino acid oxidase [K00273; EC 1.4.3.3]
SPAPADRAFT_55523: D-aspartate oxidase [K00273; EC 1.4.3.3]
SPAPADRAFT_60714: isocitrate dehydrogenase [NADP], mitochondrial precursor-specific [K00031; EC 1.1.1.42]
IDP2 (SPAPADRAFT_59841): hypothetical protein [K00031; EC 1.1.1.42]
SPAPADRAFT_58280: peroxisomal catalase [K03781; EC 1.11.1.6]
SPAPADRAFT_58572: hypothetical protein [K11187; EC 1.11.1.24]
SOD1 (SPAPADRAFT_146717): superoxide dismutase (Cu-Zn) [K04565; EC 1.15.1.1]
SPAPADRAFT_142825: hypothetical protein [K04564; EC 1.15.1.1]
SPAPADRAFT_144825: putative superoxide dismutase [Mn], mitochondrial [K04564; EC 1.15.1.1]
SPAPADRAFT_57734: manganese-superoxide dismutase [K04564; EC 1.15.1.1]
SPAPADRAFT_62004: hypothetical protein [K04564; EC 1.15.1.1]

This pathway is Peroxisome - Spathaspora passalidarum.
KEGG pathway spaa04146
Class: Cellular Processes > Transport and catabolism

Peroxisomes are essential organelles that play a key role in redox signalling and lipid homeostasis. They contribute to many crucial metabolic processes such as fatty acid oxidation, biosynthesis of ether lipids and free radical detoxification. The biogenesis of peroxisomes starts with the early peroxins PEX3, PEX16 and PEX19 and proceeds via several steps. The import of membrane proteins into peroxisomes needs PEX19 for recognition, targeting and insertion via docking at PEX3. Matrix proteins in the cytosol are recognized by peroxisomal targeting signals (PTS) and transported to the docking complex at the peroxisomal membrane. Peroxisomes' deficiencies lead to severe and often fatal inherited peroxisomal disorders (PD). PDs are usually classified in two groups. The first group is disorders of peroxisome biogenesis which include Zellweger syndrome, and the second group is single peroxisomal enzyme deficiencies.
